Tricarboxylic acid cycle in Yoonia sediminilitoris

Class: Carbohydrate metabolism. Proteins placed by automatic annotation (unreviewed entries).

Sub-pathway: isocitrate from oxaloacetate
Step 1 of 2: citrate synthase (unknown stereospecificity) (EC 2.3.3.16); citrate (Si)-synthase (EC 2.3.3.1). Genes: C8N45_101886 (A0A2T6KRV0)
  oxaloacetate + acetyl-CoA + H2O = citrate + CoA + H(+) [RHEA:16845]
Step 2 of 2: aconitate hydratase (EC 4.2.1.3); 2-methylisocitrate dehydratase (EC 4.2.1.99). Genes: C8N45_108101 (A0A2T6KDT0)
  citrate = D-threo-isocitrate [RHEA:10336]
  (2S,3R)-3-hydroxybutane-1,2,3-tricarboxylate = 2-methyl-cis-aconitate + H2O [RHEA:17941]

Sub-pathway: succinate from succinyl-CoA (ligase route)
Step 1 of 1: succinate--CoA ligase (ADP-forming) (EC 6.2.1.5); succinate--CoA ligase (GDP-forming) (EC 6.2.1.4). Genes: sucD (C8N45_11099, A0A2T6KC18), sucD (C8N45_103254, A0A2T6KKF6)
  succinate + ATP + CoA = succinyl-CoA + ADP + phosphate [RHEA:17661]
  GTP + succinate + CoA = succinyl-CoA + GDP + phosphate [RHEA:22120]
Step 1 of 1: succinate--CoA ligase (ADP-forming) (EC 6.2.1.5); succinate--CoA ligase (GDP-forming) (EC 6.2.1.4); malate--CoA ligase (EC 6.2.1.9). Genes: sucC (C8N45_11098, A0A2T6KC28), sucC (C8N45_103253, A0A2T6KKB0)
  succinate + ATP + CoA = succinyl-CoA + ADP + phosphate [RHEA:17661]
  GTP + succinate + CoA = succinyl-CoA + GDP + phosphate [RHEA:22120]
  (S)-malate + ATP + CoA = (S)-malyl-CoA + ADP + phosphate [RHEA:26193]

Sub-pathway: fumarate from succinate (eukaryal route)
Step 1 of 1: succinate dehydrogenase (EC 1.3.5.1). Genes: C8N45_103239 (A0A2T6KK94), C8N45_103242 (A0A2T6KK95)
  a quinone + succinate = fumarate + a quinol [RHEA:40523]

Sub-pathway: (S)-malate from fumarate
Step 1 of 1: fumarate hydratase (EC 4.2.1.2). Genes: fumC (C8N45_11470, A0A2T6K974)
  (S)-malate = fumarate + H2O [RHEA:12460]

Not placed at a step:
Other members. Genes: C8N45_12514 (A0A2T6K575), C8N45_112108 (A0A2T6KAI8), C8N45_103243 (A0A2T6KKA1)
